# Protein biosynthesis > ribosome biogenesis > large ribosomal subunit (LSU) > LSU proteome > component RPL35a

Organism: Brassica napus
Source: MapMan bin assignment (PLAZA 5.0)

Genes assigned to this bin (8):
A02p19240, A04p04230, A07p29470, A09p48760, C02p31830, C04p36580, C06p33430, C08p31080

Identifier: 17.1.2.1.36
Parent bin: Protein biosynthesis > ribosome biogenesis > large ribosomal subunit (LSU) > LSU proteome
